Pathway: D-Amino acid metabolism - Streptomyces lydicus A02
KEGG pathway sld00470
Organism: Streptomyces lydicus A02 (Prokaryotes > Bacteria > Actinomycetota > Streptomyces)
The steps and any description are KEGG's general ones. This genome's genes are matched to them by orthology.
Class: Metabolism > Metabolism of other amino acids

[Reactions]
* cis-4-Hydroxy-D-proline => 1-Pyrroline-4-hydroxy-2-carboxylate. cis-4-Hydroxy-D-proline + Acceptor <=> 1-Pyrroline-4-hydroxy-2-carboxylate + Reduced acceptor (R11428, EC 1.5.99.-). Catalysed by D-hydroxyproline dehydrogenase subunit beta: T261_7576; D-hydroxyproline dehydrogenase subunit alpha: T261_7578.
* 1-Pyrroline-4-hydroxy-2-carboxylate => 2,5-Dioxopentanoate. 1-Pyrroline-4-hydroxy-2-carboxylate + H2O <=> 2,5-Dioxopentanoate + Ammonia (R02280, EC 3.5.4.22). Catalysed by 1-pyrroline-4-hydroxy-2-carboxylate deaminase: T261_7579.
* D-Arginine => D-Ornithine. D-Arginine + H2O <=> D-Ornithine + Urea (R02458, EC 3.5.3.10). Catalysed by guanidinobutyrase / D-arginase: T261_5320.
* L-Arginine <=> D-Arginine (R00567, EC 5.1.1.10). Catalysed by amino-acid racemase: T261_0165.
* L-Alanine <=> D-Alanine (R00401, EC 5.1.1.1). Catalysed by alanine racemase: T261_4708.
* D-Alanine => D-Alanyl-D-alanine. ATP + 2 D-Alanine <=> ADP + Orthophosphate + D-Alanyl-D-alanine (R01150, EC 6.3.2.4). Catalysed by D-alanine-D-alanine ligase: T261_7738, T261_2485.
* L-Glutamine <=> D-Glutamine (R00579, EC 5.1.1.10). Catalysed by amino-acid racemase: T261_0165.
* D-Glutamine => D-Glutamate. D-Glutamine + H2O <=> D-Glutamate + Ammonia (R01579, EC 3.5.1.2). Catalysed by glutaminase: T261_2796; phosphoribosylformylglycinamidine synthase subunit PurQ / glutaminase: T261_4444.
* D-Glutamate => UDP-N-acetylmuramoyl-L-alanyl-D-glutamate. ATP + UDP-N-acetylmuramoyl-L-alanine + D-Glutamate <=> ADP + Orthophosphate + UDP-N-acetylmuramoyl-L-alanyl-D-glutamate (R02783, EC 6.3.2.9). Catalysed by UDP-N-acetylmuramoylalanine--D-glutamate ligase: T261_6086.
* N-Acetyl-D-glutamate <=> N-Acetyl-L-glutamate (R13097, EC 5.1.1.25). Catalysed by L-Ala-D/L-Glu epimerase / N-acetyl-D-glutamate racemase: T261_7506.
* L-Glutamate <=> D-Glutamate (R00260, EC 5.1.1.3). Catalysed by glutamate racemase: T261_6954.
* L-Serine <=> D-Serine (R00589, EC 5.1.1.10). Catalysed by amino-acid racemase: T261_0165.
* L-Ornithine <=> D-Ornithine (R00672, EC 5.1.1.10). Catalysed by amino-acid racemase: T261_0165.
* L-Cysteine <=> D-Cysteine (R00903, EC 5.1.1.10). Catalysed by amino-acid racemase: T261_0165.
* L-Proline <=> D-Proline (R01255, EC 5.1.1.4). Catalysed by proline racemase: T261_7580.
* LL-2,6-Diaminoheptanedioate <=> meso-2,6-Diaminoheptanedioate (R02735, EC 5.1.1.7). Catalysed by diaminopimelate epimerase: T261_2291.
* meso-2,6-Diaminoheptanedioate => L-Lysine. meso-2,6-Diaminoheptanedioate <=> L-Lysine + CO2 (R00451, EC 4.1.1.20). Catalysed by diaminopimelate decarboxylase: T261_5370, T261_4052, T261_5023, T261_7132, T261_7564, T261_2717, T261_0928.
* L-Lysine <=> D-Lysine (R00460, EC 5.1.1.10). Catalysed by amino-acid racemase: T261_0165.
